L-proline biosynthesis in Epilithonimonas mollis

Class: Amino-acid biosynthesis. Proteins placed by automatic annotation (unreviewed entries).

Sub-pathway: L-proline from L-glutamate 5-semialdehyde
Step 1 of 1: pyrroline-5-carboxylate reductase (EC 1.5.1.2). Genes: proC (SAMN05444371_2336, A0A1M6S9Z7)
  L-proline + NADP(+) = (S)-1-pyrroline-5-carboxylate + NADPH + 2 H(+) [RHEA:14109]
  L-proline + NAD(+) = (S)-1-pyrroline-5-carboxylate + NADH + 2 H(+) [RHEA:14105]

Not placed at a step:
Other members. Genes: SAMN05444371_1133 (A0A1M6PJG9)
